MapMan bin: External stimuli response > virus > virus infection > susceptibility factor (EXA1)
Species: Glycine max
Database: MapMan bin assignment (MapMan store resource 533)
Identifier: 26.11.3.1
Parent bin: External stimuli response > virus > virus infection

Genes assigned to this bin (4):
LOC100815978 LOC100797445 LOC100805646 LOC100813188
